Pathway: Valine, leucine and isoleucine biosynthesis - Pseudophryne corroboree (corroboree frog)
KEGG pathway pcob00290
Organism: Pseudophryne corroboree (corroboree frog) (Eukaryotes > Animals > Amphibians > Anura)
Genes are placed on KEGG's reference pathway by orthology. The organism may not use every step.
Class: Metabolism > Amino acid metabolism

[Reactions]
* 3-Methyl-2-oxobutanoic acid => L-Valine. L-Valine + 2-Oxoglutarate <=> 3-Methyl-2-oxobutanoic acid + L-Glutamate (R01214, EC 2.6.1.42). Catalysed by branched-chain amino acid aminotransferase: 134966230.
* (S)-3-Methyl-2-oxopentanoic acid => L-Isoleucine. L-Isoleucine + 2-Oxoglutarate <=> (S)-3-Methyl-2-oxopentanoic acid + L-Glutamate (R02199, EC 2.6.1.42). Catalysed by branched-chain amino acid aminotransferase: 134966230.
* L-Threonine => 2-Oxobutanoate. L-Threonine <=> 2-Oxobutanoate + Ammonia (R00996, EC 4.3.1.19). Catalysed by threonine dehydratase: 135055087; L-serine/L-threonine ammonia-lyase: SDS (134888265).
* L-Leucine <=> 4-Methyl-2-oxopentanoate. L-Leucine + 2-Oxoglutarate <=> 4-Methyl-2-oxopentanoate + L-Glutamate (R01090, EC 2.6.1.42). Catalysed by branched-chain amino acid aminotransferase: 134966230.
